Organism: Azospirillum griseum. Proteins placed by automatic annotation (unreviewed entries).

Sub-pathway: ADP-L-glycero-beta-D-manno-heptose from D-glycero-beta-D-manno-heptose 7-phosphate
Step 3 of 4: D-glycero-beta-D-manno-heptose 1-phosphate adenylyltransferase (EC 2.7.7.70); D-glycero-beta-D-manno-heptose-7-phosphate kinase (EC 2.7.1.167). Genes: rfaE1 (EJ903_13460, A0A3S0HWZ4)
  D-glycero-beta-D-manno-heptose 1-phosphate + ATP + H(+) = ADP-D-glycero-beta-D-manno-heptose + diphosphate [RHEA:27465]
  D-glycero-beta-D-manno-heptose 7-phosphate + ATP = D-glycero-beta-D-manno-heptose 1,7-bisphosphate + ADP + H(+) [RHEA:27473]
Step 4 of 4: ADP-glyceromanno-heptose 6-epimerase (EC 5.1.3.20). Genes: rfaD (EJ903_14095, A0A3S0K476)
  ADP-D-glycero-beta-D-manno-heptose = ADP-L-glycero-beta-D-manno-heptose [RHEA:17577]

Pathway: ADP-L-glycero-beta-D-manno-heptose biosynthesis (nucleotide-sugar biosynthesis) in Azospirillum griseum.
